Organism: Aeromicrobium piscarium. Proteins placed by automatic annotation (unreviewed entries).

Sub-pathway: UDP-N-acetyl-alpha-D-glucosamine from N-acetyl-alpha-D-glucosamine 1-phosphate
Step 1 of 1: UDP-N-acetylglucosamine diphosphorylase (EC 2.7.7.23); glucosamine-1-phosphate N-acetyltransferase (EC 2.3.1.157). Genes: glmU (FNM00_11850, A0A554S7J9)
  N-acetyl-alpha-D-glucosamine 1-phosphate + UTP + H(+) = UDP-N-acetyl-alpha-D-glucosamine + diphosphate [RHEA:13509]
  alpha-D-glucosamine 1-phosphate + acetyl-CoA = N-acetyl-alpha-D-glucosamine 1-phosphate + CoA + H(+) [RHEA:13725]

Pathway: UDP-N-acetyl-alpha-D-glucosamine biosynthesis (nucleotide-sugar biosynthesis) in Aeromicrobium piscarium.
